Valine, leucine and isoleucine degradation in Gardnerella sp. DNF01162
Subsystem of 1973155.3 (emmamglass/bacterialvaginosis_interactions), a genome-scale metabolic model of Gardnerella sp. DNF01162. It holds 4 reactions and 3 genes.
The model file names no subsystems; reactions are grouped by the subsystem or pathway that their identifiers have in BiGG, VMH, KEGG or MetaCyc, so a group may be only a fragment of its pathway.
Identifiers like gva:HMPREF0424_1199 are KEGG genes, often of other species, which seem to stand in for this genome's matching genes.

1. Propionyl-Coa Carboxylase, EC 6.4.1.3
   Propionyl-CoA + ATP + H2CO3 -> D-methylmalonyl-CoA + ADP + Phosphate + H+  (cytosol)
   Genes: gva:HMPREF0424_1199 or gvh:HMPREF9231_0304

2. Valine Transaminase, EC 2.6.1.42, 2.6.1.6
   2-Oxoglutarate + L-Valine <-> L-Glutamate + 3-Methyl-2-oxobutanoate  (cytosol)
   Genes: gva:HMPREF0424_0858

3. Isoleucine Transaminase, EC 2.6.1.42
   L-Isoleucine + 2-Oxoglutarate <-> 3MOP + L-Glutamate  (cytosol)
   Genes: gva:HMPREF0424_0858

4. BRANCHED-CHAINAMINOTRANSFERLEU-RXN, EC 2.6.1.42, 2.6.1.6, 2.6.1.67
   L-Leucine + 2-Oxoglutarate <-> 4MOP + L-Glutamate  (cytosol)
   Genes: gva:HMPREF0424_0858

Genes: gva:HMPREF0424_1199, gvh:HMPREF9231_0304, gva:HMPREF0424_0858